Organism: Camptotheca acuminata
Source: CacuminataCyc enzyme list, placed on PMN pathways by enzyme name (computationally predicted pathway/genome database)

Reactions in order:
1. geranylgeranyl diphosphate => (-)-ent-copalyl diphosphate (EC 5.5.1.13)
   enzyme: ent-copalyl diphosphate synthase, encoded by CACGENE19734, CACGENE03239, CACGENE03240
2. (-)-ent-copalyl diphosphate => diphosphate + ent-kaurene (EC 4.2.3.19)
   enzyme: ent-kaurene synthase, encoded by CACGENE17338
3. H+ + ent-kaurene + dioxygen + NADPH => H2O + NADP+ + ent-kaurenol (EC 1.14.13.78)
   no enzyme is linked to this step in the database
4. ent-kaurenol + NADPH + H+ + dioxygen => ent-kaurenal + NADP+ + 2 H2O (EC 1.14.13.78)
   no enzyme is linked to this step in the database
5. ent-kaurenal + NADPH + dioxygen => ent-kaur-16-en-19-oate + NADP+ + H2O (EC 1.14.13.78)
   enzyme: ent-kaur-16-en-19-al oxidase, encoded by CACGENE01202, CACGENE01788
6. H+ + ent-kaur-16-en-19-oate + dioxygen + NADPH => ent-7α-hydroxykaur-16-en-19-oate + H2O + NADP+ (EC 1.14.13.79)
   no enzyme is linked to this step in the database
7. ent-7α-hydroxykaur-16-en-19-oate + NADPH + H+ + dioxygen => gibberellin A12-aldehyde + NADP+ + 2 H2O (EC 1.14.13.79)
   no enzyme is linked to this step in the database
8. gibberellin A12-aldehyde + NADPH + dioxygen => gibberellin A12 + NADP+ + H2O (EC 1.14.13.79)
   no enzyme is linked to this step in the database

Genes (6): CACGENE19734, CACGENE03239, CACGENE03240, CACGENE17338, CACGENE01202, CACGENE01788

Pathway name: superpathway of gibberellin GA12 biosynthesis

Identifier: PWY-5053
Pathway class: Gibberellin and Gibberellin Precursor Biosynthesis
Sub-pathways: GA12 biosynthesis; ent-kaurene biosynthesis I
Linked pathways: geranylgeranyl diphosphate -> geranylgeranyl diphosphate biosynthesis
Evidence in the reference record: computational

Summary (from the reference record of this pathway):
Note: The existence of this superpathway in poplar has been computationally predicted. A preliminary review by a curator indicates that the pathway might be relevant in poplar. Most importantly, GA12, which is derived from ent-kaurene, and many of its downstream products have been detected in Populus species [PMID 10888850, 11941469, 11867101, 19228336] and the steps of GA12 biosynthesis appear to be conserved among higher plants [PMID 16236158]. In addition, there is evidence for the transcription of a putative ent-copalyl diphosphate synthase in Populus tremula [PMID 16236158]. Nevertheless, the existence of this pathway in poplar has not been experimentally verified. For more information on the pathway please refer to the corresponding PlantCyc pathway linked to this page and please refer to the component subpathways linked to this pathway.
